Organism: Pseudoduganella rivuli. Proteins placed by automatic annotation (unreviewed entries).

Sub-pathway: glycine from L-threonine
Step 2 of 2: glycine C-acetyltransferase (EC 2.3.1.29). Genes: kbl (GJ700_31020, A0A7X2IUA4)
  glycine + acetyl-CoA = (2S)-2-amino-3-oxobutanoate + CoA [RHEA:20736]

Pathway: L-threonine degradation via oxydo-reductase pathway (amino-acid degradation) in Pseudoduganella rivuli.
